L-proline biosynthesis in Niveispirillum cyanobacteriorum

Class: Amino-acid biosynthesis. Proteins placed by automatic annotation (unreviewed entries).

Sub-pathway: L-glutamate 5-semialdehyde from L-glutamate
Step 1 of 2: glutamate 5-kinase (EC 2.7.2.11). Genes: proB (C0V82_14955, A0A2K9NHX9)
  L-glutamate + ATP = L-glutamyl 5-phosphate + ADP [RHEA:14877]
Step 2 of 2: glutamate-5-semialdehyde dehydrogenase (EC 1.2.1.41). Genes: proA (C0V82_04745, A0A2K9N954)
  L-glutamate 5-semialdehyde + phosphate + NADP(+) = L-glutamyl 5-phosphate + NADPH + H(+) [RHEA:19541]

Sub-pathway: L-proline from L-glutamate 5-semialdehyde
Step 1 of 1: pyrroline-5-carboxylate reductase (EC 1.5.1.2). Genes: proC (C0V82_20300, A0A2K9NHU4)
  L-proline + NAD(+) = (S)-1-pyrroline-5-carboxylate + NADH + 2 H(+) [RHEA:14105]
  L-proline + NADP(+) = (S)-1-pyrroline-5-carboxylate + NADPH + 2 H(+) [RHEA:14109]
Step 1 of 1: pyrroline-5-carboxylate reductase (EC 1.5.1.2). Genes: proC (C0V82_01005, A0A2K9N8W1)
  L-proline + NADP(+) = (S)-1-pyrroline-5-carboxylate + NADPH + 2 H(+) [RHEA:14109]
  L-proline + NAD(+) = (S)-1-pyrroline-5-carboxylate + NADH + 2 H(+) [RHEA:14105]

Not placed at a step:
Other members. Genes: rocD (C0V82_21690, A0A2K9NIU8)
